Pathway: RNA degradation - Anaeromyxobacter dehalogenans 2CP-1
KEGG pathway acp03018
Organism: Anaeromyxobacter dehalogenans 2CP-1 (Prokaryotes > Bacteria > Myxococcota > Anaeromyxobacter)
The steps and any description are KEGG's general ones. This genome's genes are matched to them by orthology.
Class: Genetic Information Processing > Folding, sorting and degradation

## Genes
- A2cp1_2305: Phosphopyruvate hydratase [K01689; EC 4.2.1.11]
- A2cp1_1235: Polyribonucleotide nucleotidyltransferase [K00962; EC 2.7.7.8]
- A2cp1_3150: DEAD/DEAH box helicase domain protein [K11927; EC 5.6.2.7]
- A2cp1_1526: ribonuclease R [K12573; EC 3.1.13.1]
- A2cp1_2734: DEAD/DEAH box helicase domain protein [K05592; EC 5.6.2.7]
- A2cp1_3243: DEAD/DEAH box helicase domain protein [K05592; EC 5.6.2.7]
- A2cp1_0888: ATP-dependent DNA helicase, RecQ family [K03654; EC 5.6.2.4]
- A2cp1_0726: transcription termination factor Rho [K03628]
- A2cp1_1266: H+transporting two-sector ATPase alpha/beta subunit central region [K03628]
- A2cp1_0113: beta-lactamase domain protein [K12574; EC 3.1.-.-]
- A2cp1_1361: 2-alkenal reductase [K04043]
- A2cp1_1614: 2-alkenal reductase [K04043]
- A2cp1_2123: 2-alkenal reductase [K04043]
- A2cp1_2371: chaperone protein DnaK [K04043]
- A2cp1_2405: 2-alkenal reductase [K04043]
- A2cp1_2419: 2-alkenal reductase [K04043]
- A2cp1_2875: 2-alkenal reductase [K04043]
- A2cp1_4483: chaperone protein DnaK [K04043]
- A2cp1_1565: chaperonin GroEL [K04077; EC 5.6.1.7]
- A2cp1_3735: chaperonin GroEL [K04077; EC 5.6.1.7]
- A2cp1_0301: poly(A) polymerase [K00970; EC 2.7.7.19]
